DTDP-L-rhamnose biosynthesis in Mycobacterium adipatum

Class: Carbohydrate biosynthesis. Proteins placed by automatic annotation (unreviewed entries).

Other members. Genes: A7U43_23080 (A0A172US29)
